Organism: Rickettsia australis str. Cutlack. Proteins placed by automatic annotation (unreviewed entries).

Member: ribonucleoside-diphosphate reductase (EC 1.17.4.1). Genes: nrdF (MC5_04605, H8K7H9), MC5_04610 (H8K7I0)
  a 2'-deoxyribonucleoside 5'-diphosphate + [thioredoxin]-disulfide + H2O = a ribonucleoside 5'-diphosphate + [thioredoxin]-dithiol [RHEA:23252]

Pathway: DNA replication (genetic information processing) in Rickettsia australis str. Cutlack.
